MapMan bin: External stimuli response > virus > tobamovirus multiplication > replication host factor (TOM1)
Species: Sorghum bicolor
Database: MapMan bin assignment (PLAZA 5.0)
Identifier: 26.11.2.1
Parent bin: External stimuli response > virus > tobamovirus multiplication

Genes assigned to this bin (5):
- LOC8054494 (tobamovirus multiplication protein 1)
- LOC8065662 (tobamovirus multiplication protein 1)
- LOC8062864 (tobamovirus multiplication protein 3)
- LOC8073207 (tobamovirus multiplication protein 3)
- LOC8085730 (tobamovirus multiplication protein 3)
